Lipopolysaccharide Biosynthesis / Recycling in Bifidobacterium saguini DSM 23967
Subsystem of EMBL GEMs Bifidobacterium saguini DSM 23967, a genome-scale metabolic model of Bifidobacterium saguini DSM 23967. It holds 4 reactions.
The model file names no subsystems; reactions are grouped by the subsystem or pathway that their identifiers have in BiGG, VMH, KEGG or MetaCyc, so a group may be only a fragment of its pathway.

reaction | equation | compartment | EC | gene rule | PMID
Galactosyltransferase LPS O antigen biosynthesis | Undecaprenyl phosphate + UDPgalactose => UMP + Undecaprenyl-diphosphate-galactose | cytosol | - | - | -
Rhamnosyl transferase LPS O antigen biosynthesis | DTDP-L-rhamnose + Undecaprenyl-diphosphate-galactose => DTDP + H+ + Undecaprenyl-diphosphate-galactose-rhamnose | cytosol | - | - | -
Mannosyl transferase LPS O antigen biosynthesis | GDP-D-mannose + Undecaprenyl-diphosphate-galactose-rhamnose => GDP + H+ + Undecaprenyl-diphosphate-galactose-rhamnose-mannose | cytosol | - | - | -
Abequosyl transferase LPS O antigen biosynthesis | Undecaprenyl-diphosphate-galactose-rhamnose-mannose + CDP-abequose => CDP + H+ + Undecaprenyl diphosphate galactose-rhamnose-mannose-abequose | cytosol | - | - | -